# Arginine biosynthesis - Neisseria leonii
KEGG pathway nln00220
Organism: Neisseria leonii (Prokaryotes > Bacteria > Betaproteobacteria > Neisseria)
Projected from a reference pathway through KEGG orthologs, so not all of it need apply to this organism.
Only part of this genome's gene assignments is listed here.
Class: Metabolism > Amino acid metabolism

Ornithine biosynthesis, glutamate => ornithine (module M00028, complete in this genome):
1) L-Glutamate => N-Acetyl-L-glutamate. Acetyl-CoA + L-Glutamate <=> CoA + N-Acetyl-L-glutamate (R00259, EC 2.3.1.1). Catalysed by glutamate N-acetyltransferase / amino-acid N-acetyltransferase: argJ (ORY85_00895); amino-acid N-acetyltransferase: argA (ORY85_10415).
2) N-Acetyl-L-glutamate => N-Acetyl-L-glutamate 5-phosphate. ATP + N-Acetyl-L-glutamate <=> ADP + N-Acetyl-L-glutamate 5-phosphate (R02649, EC 2.7.2.8). Catalysed by acetylglutamate kinase: argB (ORY85_01695).
3) N-Acetyl-L-glutamate 5-phosphate => N-Acetyl-L-glutamate 5-semialdehyde. N-Acetyl-L-glutamate 5-semialdehyde + Orthophosphate + NADP+ <=> N-Acetyl-L-glutamate 5-phosphate + NADPH + H+ (R03443, EC 1.2.1.38). Catalysed by N-acetyl-gamma-glutamyl-phosphate reductase: argC (ORY85_01690).
4) N-Acetyl-L-glutamate 5-semialdehyde => N-Acetylornithine. N-Acetylornithine + 2-Oxoglutarate <=> N-Acetyl-L-glutamate 5-semialdehyde + L-Glutamate (R02283, EC 2.6.1.11). Catalysed by acetylornithine/N-succinyldiaminopimelate aminotransferase: ORY85_04515.
5) N-Acetylornithine <=> L-Ornithine. N-Acetylornithine + L-Glutamate <=> L-Ornithine + N-Acetyl-L-glutamate (R02282, EC 2.3.1.35). Catalysed by glutamate N-acetyltransferase / amino-acid N-acetyltransferase: argJ.

Arginine biosynthesis, ornithine => arginine (module M00844, complete in this genome):
1) Carbamoyl phosphate + L-Ornithine => L-Citrulline. Carbamoyl phosphate + L-Ornithine <=> Orthophosphate + L-Citrulline (R01398, EC 2.1.3.3). Catalysed by ornithine carbamoyltransferase: argF (ORY85_02265).
2) L-Citrulline + L-Aspartate => N-(L-Arginino)succinate. ATP + L-Citrulline + L-Aspartate <=> AMP + Diphosphate + N-(L-Arginino)succinate (R01954, EC 6.3.4.5). Catalysed by argininosuccinate synthase: argG (ORY85_00115).
3) N-(L-Arginino)succinate => L-Arginine + Fumarate. N-(L-Arginino)succinate <=> Fumarate + L-Arginine (R01086, EC 4.3.2.1). Catalysed by argininosuccinate lyase: argH (ORY85_03045).

Ornithine-ammonia cycle (module M00978, partly present):
1) Ammonia => L-Glutamine. ATP + L-Glutamate + Ammonia <=> ADP + Orthophosphate + L-Glutamine (R00253, EC 6.3.1.2). Catalysed by glutamine synthetase: glnA (ORY85_04075).
2) L-Glutamine => Carbamoyl phosphate. 2 ATP + L-Glutamine + HCO3- + H2O <=> 2 ADP + Orthophosphate + L-Glutamate + Carbamoyl phosphate (R00575, EC 6.3.5.5). Catalysed by carbamoyl-phosphate synthase large subunit: carB (ORY85_05245); carbamoyl-phosphate synthase small subunit: carA (ORY85_05260).
3) Carbamoyl phosphate => L-Citrulline. Reaction R01398 (argF), as in step 1 of module M00844.
4) L-Citrulline => N-(L-Arginino)succinate. Reaction R01954 (argG), as in step 2 of module M00844.
5) N-(L-Arginino)succinate => L-Arginine. Reaction R01086 (argH), as in step 3 of module M00844.
6) L-Arginine => CO2 + Ammonia. Reaction R13308.

Further reactions:
* L-Glutamate <=> Ammonia. L-Glutamate + NADP+ + H2O <=> 2-Oxoglutarate + Ammonia + NADPH + H+ (R00248, EC 1.4.1.4). Catalysed by glutamate dehydrogenase (NADP+): gdhA (ORY85_05145).
* L-Glutamine => Ammonia. L-Glutamine + H2O <=> L-Glutamate + Ammonia (R00256, EC 6.3.5.5). Catalysed by carbamoyl-phosphate synthase large subunit: carB; carbamoyl-phosphate synthase small subunit: carA.

Modules complete in this genome:
* Ornithine biosynthesis, glutamate => ornithine (M00028)
* Arginine biosynthesis, ornithine => arginine (M00844)
